Flp/Tad pili in Chloracidobacterium thermophilum B

Genome GCF_000226295.1 (Acidobacteriota); 1 of 12 orthologous groups present.

- TadD, Flp/Tad pilus assembly pilotin TadD, contains TPR repeats (COG5010): CABTHER_RS00090 (WP_014098538.1, 603 aa), CABTHER_RS01765 (WP_148263897.1, 650 aa), CABTHER_RS07090 (WP_014099930.1, 672 aa), CABTHER_RS08715 (WP_014100260.1, 656 aa), CABTHER_RS10210 (WP_014100564.1, 629 aa), CABTHER_RS12640 (WP_014101050.1, 425 aa), CABTHER_RS15130 (WP_148264142.1, 254 aa)
Not found in this genome: CpaA (COG4960), CpaB (COG3745), CpaC (COG4964), CpaE (COG4963), CpaF (COG4962), Flp (COG3847), RcpB (COG6008), TadB (COG4965), TadC (COG2064), TadE (COG4961), TadF (COG6007)
